Organism: Oryza sativa ssp. japonica
Source: MapMan bin assignment (PLAZA 5.0)

Genes assigned to this bin (1):
- LOC4334459 (vacuolar protein sorting-associated protein 35B)

MapMan bin: Vesicle trafficking > endocytic trafficking > Retromer-mediated protein recycling > Retromer complex > component VPS35
Identifier: 22.4.2.1.1
Parent bin: Vesicle trafficking > endocytic trafficking > Retromer-mediated protein recycling > Retromer complex
